One subsystem of KBase model GCF_000340905.1, a genome-scale metabolic model of Candidatus Kinetoplastidibacterium galati TCC219: 10 reactions and 11 genes.
The model file names no subsystems; reactions are grouped by the subsystem or pathway that their identifiers have in BiGG, VMH, KEGG or MetaCyc, so a group may be only a fragment of its pathway.

1. 5-Amino-2-oxopentanoate:2-oxoglutarate aminotransferase, EC 2.6.1.9
   2-Oxoglutarate + L-histidinol-phosphate <-> L-Glutamate + imidazole acetol-phosphate  (cytosol)
   Genes: ST1E_RS02205 and ST1E_RS00120

2. 1-(5-phospho-D-ribosyl)-ATP:diphosphate phospho-alpha-D-ribosyl-transferase, EC 2.4.2.17
   ATP + PRPP -> PPi + H+ + Phosphoribosyl-ATP  (cytosol)
   Genes: ST1E_RS00130 or ST1E_RS01985

3. Phosphoribosyl-ATP pyrophosphohydrolase, EC 3.6.1.31
   H2O + Phosphoribosyl-ATP -> PPi + 2 H+ + Phosphoribosyl-AMP  (cytosol)
   Genes: ST1E_RS00095 and ST1E_RS00090

4. 1-(5-phospho-D-ribosyl)-AMP 1,6-hydrolase, EC 3.5.4.19
   H2O + Phosphoribosyl-AMP <-> phosphoribosylformiminoaicar-phosphate  (cytosol)
   Genes: ST1E_RS00095 and ST1E_RS00090

5. N-(5'-Phospho-D-ribosylformimino)-5-amino-1- (5''-phospho-D-ribosyl)-4-imidazolecarboxamide ketol-isomerase, EC 5.3.1.16
   H+ + phosphoribosylformiminoaicar-phosphate <-> phosphoribulosylformimino-AICAR-phosphate  (cytosol)
   Genes: ST1E_RS00105

6. Imidazole-glycerol-3-phosphate synthase, EC 2.4.2.-, 4.1.3.-, 4.3.2.10
   L-Glutamine + phosphoribulosylformimino-AICAR-phosphate -> L-Glutamate + 2 H+ + D-erythro-imidazol-glycerol-phosphate + AICAR  (cytosol)
   Genes: ST1E_RS00100 and ST1E_RS00110

7. D-erythro-1-(Imidazol-4-yl)glycerol 3-phosphate hydro-lyase, EC 4.2.1.19
   D-erythro-imidazol-glycerol-phosphate -> H2O + imidazole acetol-phosphate  (cytosol)
   Genes: ST1E_RS00115

8. L-Histidinol-phosphate phosphohydrolase, EC 3.1.3.15
   H2O + L-histidinol-phosphate -> Phosphate + L-Histidinol  (cytosol)

9. L-Histidinol:NAD+ oxidoreductase, EC 1.1.1.23
   NAD + L-Histidinol <-> NADH + H+ + L-Histidinal  (cytosol)
   Genes: ST1E_RS00125

10. L-Histidinal:NAD+ oxidoreductase, EC 1.1.1.23
   H2O + NAD + L-Histidinal -> NADH + 2 H+ + L-Histidine  (cytosol)
   Genes: ST1E_RS00125

Subsystem: Histidine metabolism